Riboflavin metabolism in Crenotalea thermophila DSM 14807
Subsystem of EMBL GEMs Crenotalea thermophila DSM 14807, a genome-scale metabolic model of Crenotalea thermophila DSM 14807. It holds 3 reactions and 3 genes.
The model file names no subsystems; reactions are grouped by the subsystem or pathway that their identifiers have in BiGG, VMH, KEGG or MetaCyc, so a group may be only a fragment of its pathway.

1. ACP1 FMN (ACP1_FMN), EC 3.1.3.2
   FMN + H2O → Phosphate + Riboflavin  (cytosol)
   Genes: WP_092457723.1

2. GTP cyclohydrolase II (GTPCII)
   GTP + 3 H2O → Formate + 2 H+ + Diphosphate + 2 5 Diamino 6 hydroxy 4 5 phosphoribosylamino pyrimidine  (cytosol)
   Genes: WP_092459979.1

3. Diaminohydroxyphosphoribosylaminopyrimidine deaminase (DHPPDA)
   H+ + H2O + 2 5 Diamino 6 hydroxy 4 5 phosphoribosylamino pyrimidine → 5-Amino-6-(5'-phosphoribosylamino)uracil + Ammonium  (cytosol)
   Genes: WP_092461005.1

Genes: WP_092457723.1, WP_092461005.1, WP_092459979.1